# Two-component system - Rhodoferax aquaticus
KEGG pathway rhg02020
Organism: Rhodoferax aquaticus (Prokaryotes > Bacteria > Betaproteobacteria > Rhodoferax)
Derived from the reference map by orthology, which does not show that the pathway is active here.
Class: Environmental Information Processing > Signal transduction

Interactions and regulation (reference wiring, genes placed by orthology):
  Orthophosphate is linked to phoR (relation type not given).
  phoR activates phoB by phosphorylation.
  phoB induces expression of EXZ61_14865 [ALP].
  Potassium cation is linked to EXZ61_08840 [envZ] (relation type not given).
  EXZ61_08840 [envZ] activates ompR by phosphorylation.
  creC activates creB by phosphorylation.
  EXZ61_01710 [baeS] activates EXZ61_01715 [baeR] by phosphorylation.
  EXZ61_01715 [baeR] represses expression of EXZ61_04345 [mdtA] and EXZ61_04340 [mdtB].
  L-Noradrenaline/L-Adrenaline activates EXZ61_20805 [qseC].
  EXZ61_20805 [qseC] activates EXZ61_20810 [qseB] by phosphorylation.
  EXZ61_20810 [qseB] induces expression of EXZ61_19085 [fliC]/EXZ61_19090 [fliC], EXZ61_19140 [fliA], motA, flhD and flhC.
  Potassium cation activates EXZ61_02855 [kdpD]/EXZ61_06310 [kdpD].
  EXZ61_02855 [kdpD]/EXZ61_06310 [kdpD] activates kdpE/EXZ61_06305 [kdpE] by phosphorylation.
  kdpE/EXZ61_06305 [kdpE] induces expression of kdpA, kdpB and kdpC.
  EXZ61_01020 [tctE]/EXZ61_04095 [tctE]/EXZ61_08150 [tctE] activates EXZ61_08155 [tctD] by phosphorylation.
  EXZ61_08155 [tctD] induces expression of EXZ61_08170 [tctA]/EXZ61_13415 [tctA], EXZ61_08165 [tctB] and EXZ61_03620 [tctC]/EXZ61_08160 [tctC].
  EXZ61_11265 [glnD] activates EXZ61_12125 [glnB].
  EXZ61_12125 [glnB] activates EXZ61_14105 [glnL].
  EXZ61_14105 [glnL] activates ntrC by phosphorylation.
  ntrC induces expression of glnA group (glnA, EXZ61_00900 [glnA], EXZ61_01750 [glnA], EXZ61_06400 [glnA], EXZ61_10775 [glnA], EXZ61_10815 [glnA]).
  Nitrogen is linked to EXZ61_14105 [glnL] and EXZ61_19890 [ntrY] (relation type not given).
  EXZ61_19890 [ntrY] activates EXZ61_19885 [ntrX] by phosphorylation.
  EXZ61_05295 [pilS] activates the complex of EXZ61_05290 [pilR] + rpoN by phosphorylation.
  The complex of EXZ61_05290 [pilR] + rpoN induces expression of EXZ61_01095 [pilA].
  L-Noradrenaline/L-Adrenaline is linked to EXZ61_20805 [qseC] (relation type not given).
  The complex of EXZ61_16830 [pilJ] + EXZ61_16825 [chpA] + EXZ61_16835 [pilI] activates EXZ61_16845 [pilG] and EXZ61_16840 [pilH] by phosphorylation.
  The complex of EXZ61_02070 [cheA]/EXZ61_18865 [cheA] + EXZ61_15640 [aer] group (EXZ61_15640 [aer], EXZ61_00150 [mcp], EXZ61_00160 [mcp], EXZ61_01135 [mcp], EXZ61_01260 [mcp], EXZ61_01770 [mcp], EXZ61_01850 [mcp], EXZ61_01860 [mcp], EXZ61_02055 [mcp], EXZ61_02065 [mcp], EXZ61_06035 [mcp], EXZ61_06060 [mcp], EXZ61_07275 [mcp], EXZ61_08810 [mcp], EXZ61_09555 [mcp], EXZ61_10915 [mcp], EXZ61_12140 [mcp], EXZ61_12145 [mcp], EXZ61_13460 [mcp], EXZ61_13680 [mcp], EXZ61_14475 [mcp], EXZ61_14530 [mcp], EXZ61_16100 [mcp], EXZ61_19505 [mcp], EXZ61_20400 [mcp]) + EXZ61_02060 [cheW] group (EXZ61_02060 [cheW], EXZ61_12150 [cheW], EXZ61_13465 [cheW], EXZ61_18860 [cheW]) activates cheY group (cheY, EXZ61_02080 [cheY], EXZ61_10605 [cheY], EXZ61_17605 [cheY], EXZ61_18870 [cheY]), EXZ61_02035 [cheB]/EXZ61_18845 [cheB]/EXZ61_19235 [cheBR] and EXZ61_02050 [cheV]/EXZ61_02165 [cheV] by phosphorylation.
  EXZ61_02035 [cheB]/EXZ61_18845 [cheB]/EXZ61_19235 [cheBR] inhibits EXZ61_15640 [aer] group by demethylation.
  EXZ61_02045 [cheR]/EXZ61_18855 [cheR]/EXZ61_19235 [cheBR] activates EXZ61_15640 [aer] group by methylation.
  EXZ61_15405 [algZ] activates EXZ61_15400 [algR] by phosphorylation.
  EXZ61_11970 [rpfG] acts indirectly on rpoN.
  flgM inhibits EXZ61_19140 [fliA].

Genes:
  phoR (EXZ61_09330): phosphate regulon sensor histidine kinase PhoR [K07636; EC 2.7.13.3]
  phoB (EXZ61_09325): phosphate regulon transcriptional regulatory protein PhoB [K07657]
  EXZ61_14865: alkaline phosphatase [K01077; EC 3.1.3.1]
  EXZ61_14855: alkaline phosphatase [K01113; EC 3.1.3.1]
  [EC:3.1.3.1]
  EXZ61_16535: alkaline phosphatase [K01113; EC 3.1.3.1]
  pstS (EXZ61_00525): phosphate ABC transporter substrate-binding protein PstS [K02040]
  pstS (EXZ61_09300): phosphate ABC transporter substrate-binding protein PstS [K02040]
  EXZ61_08840: HAMP domain-containing protein [K07638; EC 2.7.13.3]
  ompR (EXZ61_08845): two-component system response regulator OmpR [K07659]
  EXZ61_15275: DegQ family serine endoprotease [K04771; EC 3.4.21.107]
  creC (EXZ61_14570): two-component system sensor histidine kinase CreC [K07641; EC 2.7.13.3]
  creB (EXZ61_14565): two-component system response regulator CreB [K07663]
  EXZ61_01710: HAMP domain-containing protein [K07642; EC 2.7.13.3]
  EXZ61_01715: response regulator [K07664]
  EXZ61_04345: efflux RND transporter periplasmic adaptor subunit [K07799]
  EXZ61_04340: efflux RND transporter permease subunit [K07788]
  EXZ61_20805: two-component sensor histidine kinase [K07645; EC 2.7.13.3]
  EXZ61_20810: response regulator [K07666]
  flhD (EXZ61_19095): flagellar transcriptional regulator FlhD [K02403]
  flhC (EXZ61_19100): flagellar transcriptional regulator FlhC [K02402]
  EXZ61_19085: flagellin [K02406]
  EXZ61_19090: flagellin [K02406]
  EXZ61_19140: RNA polymerase sigma factor FliA [K02405]
  motA (EXZ61_19105): flagellar motor stator protein MotA [K02556]
  EXZ61_02855: DUF4118 domain-containing protein [K07646; EC 2.7.13.3]
  EXZ61_06310: DUF4118 domain-containing protein [K07646; EC 2.7.13.3]
  kdpE (EXZ61_02850): two-component system response regulator KdpE [K07667]
  EXZ61_06305: response regulator [K07667]
  kdpA (EXZ61_02870): potassium-transporting ATPase subunit KdpA [K01546]
  kdpB (EXZ61_02865): K(+)-transporting ATPase subunit [K01547; EC 7.2.2.6]
  kdpC (EXZ61_02860): potassium-transporting ATPase subunit KdpC [K01548]
  EXZ61_01020: sensor histidine kinase [K07649; EC 2.7.13.3]
  EXZ61_04095: sensor histidine kinase [K07649; EC 2.7.13.3]
  EXZ61_08150: sensor histidine kinase [K07649; EC 2.7.13.3]
  EXZ61_08155: response regulator transcription factor [K07774]
  EXZ61_08170: tripartite tricarboxylate transporter permease [K07793]
  EXZ61_13415: tripartite tricarboxylate transporter permease [K07793]
  EXZ61_08165: tripartite tricarboxylate transporter TctB family protein [K07794]
  EXZ61_03620: tripartite tricarboxylate transporter substrate binding protein [K07795]
  EXZ61_08160: tripartite tricarboxylate transporter substrate binding protein [K07795]
  EXZ61_16655: heme
  dnaA (EXZ61_00005): chromosomal replication initiator protein DnaA [K02313]
  EXZ61_03510: D-alanyl-D-alanine dipeptidase [K08641; EC 3.4.13.22]
  EXZ61_15075: CoA ester lyase [K01644; EC 4.1.3.34]
  EXZ61_15405: sensor histidine kinase [K08082; EC 2.7.13.3]
  EXZ61_15400: response regulator transcription factor [K08083]
  EXZ61_08195: ATP-binding cassette domain-containing protein [K09697; EC 7.2.2.4]
  EXZ61_08190: ABC transporter permease [K09696]
  EXZ61_18885: response regulator transcription factor [K07689]
  EXZ61_17180: hypothetical protein [K07347]
  EXZ61_11265: [protein-PII] uridylyltransferase [K00990; EC 2.7.7.59]
  EXZ61_12125: P-II family nitrogen regulator [K04751]
  EXZ61_14105: PAS domain-containing sensor histidine kinase [K07708; EC 2.7.13.3]
  ntrC (EXZ61_14100): nitrogen regulation protein NR(I) [K07712]
  EXZ61_00900: glutamine synthetase [K01915; EC 6.3.1.2]
  EXZ61_01750: glutamine synthetase [K01915; EC 6.3.1.2]
  EXZ61_06400: glutamine synthetase [K01915; EC 6.3.1.2]
  EXZ61_10775: glutamine synthetase [K01915; EC 6.3.1.2]
  EXZ61_10815: type III glutamate--ammonia ligase [K01915; EC 6.3.1.2]
  glnA (EXZ61_14115): type I glutamate--ammonia ligase [K01915; EC 6.3.1.2]
  EXZ61_19890: HAMP domain-containing protein [K13598; EC 2.7.13.3]
  EXZ61_19885: response regulator [K13599]
  EXZ61_03855: acetyl-CoA C-acyltransferase [K00626; EC 2.3.1.9]
  EXZ61_03860: thiolase domain-containing protein [K00626; EC 2.3.1.9]
  EXZ61_07880: acetyl-CoA C-acetyltransferase [K00626; EC 2.3.1.9]
  EXZ61_11275: acetyl-CoA C-acetyltransferase [K00626; EC 2.3.1.9]
  EXZ61_11760: acetyl-CoA C-acetyltransferase [K00626; EC 2.3.1.9]
  EXZ61_13620: acetyl-CoA C-acyltransferase [K00626; EC 2.3.1.9]
  EXZ61_18545: thiolase family protein [K00626; EC 2.3.1.9]
  EXZ61_18620: acetyl-CoA C-acyltransferase [K00626; EC 2.3.1.9]
  EXZ61_05295: PAS domain-containing protein [K02668; EC 2.7.13.3]
  EXZ61_05290: sigma-54-dependent Fis family transcriptional regulator [K02667]
  rpoN (EXZ61_01965): RNA polymerase sigma-54 factor [K03092]
  EXZ61_01095: pilin [K02650]
  EXZ61_02045: protein-glutamate O-methyltransferase CheR [K00575; EC 2.1.1.80]
  EXZ61_18855: methyltransferase domain-containing protein [K00575; EC 2.1.1.80]
  EXZ61_19235: EAL domain-containing protein [K13924; EC 2.1.1.80, 3.1.1.61]
  EXZ61_00150: methyl-accepting chemotaxis protein [K03406]
  EXZ61_00160: HAMP domain-containing protein [K03406]
  EXZ61_01135: methyl-accepting chemotaxis protein [K03406]
  EXZ61_01260: chemotaxis protein [K03406]
  EXZ61_01770: methyl-accepting chemotaxis protein [K03406]
  EXZ61_01850: HAMP domain-containing protein [K03406]
  EXZ61_01860: HAMP domain-containing protein [K03406]
  EXZ61_02055: methyl-accepting chemotaxis protein [K03406]
  EXZ61_02065: diguanylate cyclase [K03406]
  EXZ61_06035: methyl-accepting chemotaxis protein [K03406]
  EXZ61_06060: methyl-accepting chemotaxis protein [K03406]
  EXZ61_07275: HAMP domain-containing protein [K03406]
  EXZ61_08810: hypothetical protein [K03406]
  EXZ61_09555: chemotaxis protein [K03406]
  EXZ61_10915: HAMP domain-containing protein [K03406]
  EXZ61_12140: HAMP domain-containing protein [K03406]
  EXZ61_12145: methyl-accepting chemotaxis protein [K03406]
  EXZ61_13460: methyl-accepting chemotaxis protein [K03406]
  EXZ61_13680: hypothetical protein [K03406]
  EXZ61_14475: methyl-accepting chemotaxis protein [K03406]
  EXZ61_14530: HAMP domain-containing protein [K03406]
  EXZ61_16100: HAMP domain-containing protein [K03406]
  EXZ61_19505: methyl-accepting chemotaxis protein [K03406]
  EXZ61_20400: HAMP domain-containing protein [K03406]
  EXZ61_15640: PAS domain-containing methyl-accepting chemotaxis protein [K03776]
  EXZ61_02060: purine-binding chemotaxis protein CheW [K03408]
  EXZ61_12150: chemotaxis protein CheW [K03408]
  EXZ61_13465: purine-binding chemotaxis protein CheW [K03408]
  EXZ61_18860: chemotaxis protein CheW [K03408]
  EXZ61_02070: chemotaxis protein CheA [K03407; EC 2.7.13.3]
  EXZ61_18865: chemotaxis protein CheA [K03407; EC 2.7.13.3]
  EXZ61_02080: response regulator [K03413]
  EXZ61_10605: response regulator [K03413]
  EXZ61_17605: response regulator [K03413]
  EXZ61_18870: response regulator [K03413]
  cheY (EXZ61_19115): chemotaxis protein CheY [K03413]
  EXZ61_02035: chemotaxis response regulator protein-glutamate methylesterase [K03412; EC 3.1.1.61, 3.5.1.44]
  EXZ61_18845: chemotaxis response regulator protein-glutamate methylesterase [K03412; EC 3.1.1.61, 3.5.1.44]
  EXZ61_02050: chemotaxis signal transduction protein CheV [K03415]
  EXZ61_02165: chemotaxis signal transduction protein CheV [K03415]
  EXZ61_16830: methyl-accepting chemotaxis protein [K02660]
  EXZ61_16835: chemotaxis protein CheW [K02659]
  EXZ61_16825: hybrid sensor histidine kinase/response regulator [K06596]
  EXZ61_16845: response regulator [K02657]
  EXZ61_16840: response regulator [K02658]
  EXZ61_19240: GAF domain-containing protein [K11354; EC 2.7.13.3]
  EXZ61_06345: TRAP transporter substrate-binding protein [K11688]
  EXZ61_06950: TRAP transporter substrate-binding protein [K11688]
  EXZ61_07835: TRAP transporter substrate-binding protein [K11688]
  EXZ61_14410: ABC transporter substrate-binding protein [K11688]
  EXZ61_06340: TRAP transporter small permease [K11689]
  EXZ61_06960: TRAP transporter small permease subunit [K11689]
  EXZ61_07850: TRAP transporter small permease [K11689]
  EXZ61_14395: TRAP transporter small permease subunit [K11689]
  EXZ61_06335: TRAP transporter large permease [K11690]
  EXZ61_06955: TRAP transporter large permease subunit [K11690]
  EXZ61_07845: TRAP transporter large permease [K11690]
  EXZ61_14400: TRAP transporter large permease subunit [K11690]
  EXZ61_18315: response regulator transcription factor [K14987]
  EXZ61_11970: response regulator [K13815]
  EXZ61_00180: Crp/Fnr family transcriptional regulator [K10914]
  EXZ61_01625: Crp/Fnr family transcriptional regulator [K10914]
  EXZ61_03995: Crp/Fnr family transcriptional regulator [K10914]
  EXZ61_07580: Crp/Fnr family transcriptional regulator [K10914]
  EXZ61_15865: cyclic nucleotide-binding domain-containing protein [K10914]
  EXZ61_15975: Crp/Fnr family transcriptional regulator [K10914]
  EXZ61_07125: glutaminase [K01425; EC 3.5.1.2]
  petA (EXZ61_16395): ubiquinol-cytochrome c reductase iron-sulfur subunit [K00411; EC 7.1.1.8]
  EXZ61_16390: cytochrome bc complex cytochrome b subunit [K00412]
  EXZ61_16385: cytochrome c1 [K00413]
  EXZ61_12015: c-type cytochrome [K08738]
  EXZ61_13320: histidine kinase [K08738]
  EXZ61_13325: histidine kinase [K08738]
  EXZ61_15465: c-type cytochrome [K08738]
  ccoN (EXZ61_11950): cytochrome-c oxidase, cbb3-type subunit I [K00404; EC 7.1.1.9]
  ccoO (EXZ61_11945): cytochrome-c oxidase, cbb3-type subunit II [K00405]
  EXZ61_11940: cbb3-type cytochrome c oxidase subunit 3 [K00407]
  ccoP (EXZ61_11935): cytochrome-c oxidase, cbb3-type subunit III [K00406]
  EXZ61_13930: cytochrome ubiquinol oxidase subunit I [K00425; EC 7.1.1.7]
  EXZ61_13925: cytochrome d ubiquinol oxidase subunit II [K00426; EC 7.1.1.7]
  EXZ61_00310: TolC family protein [K12340]
  EXZ61_06725: channel protein TolC [K12340]
  EXZ61_03955: polysaccharide transporter [K01991]
  EXZ61_03690: glycoside hydrolase family 9 [K01179; EC 3.2.1.4]
  EXZ61_00285: response regulator [K20974; EC 2.7.13.3]
  EXZ61_20330: response regulator [K20974; EC 2.7.13.3]
  EXZ61_10010: response regulator [K20975; EC 2.7.13.3]
  EXZ61_12175: response regulator [K20975; EC 2.7.13.3]
  flgM (EXZ61_19150): flagellar biosynthesis anti-sigma factor FlgM [K02398]
